Pathway: Pyrimidine metabolism - Aetokthonos hydrillicola Thurmond2011 Thurmond2011
KEGG pathway ahyd00240
Organism: Aetokthonos hydrillicola Thurmond2011 Thurmond2011 (Prokaryotes > Bacteria > Cyanobacteriota > Nostocales)
Genes are placed on KEGG's reference pathway by orthology. The organism may not use every step.
Only part of this genome's gene assignments is listed here.
Class: Metabolism > Nucleotide metabolism

[Reactions]
Orotate + 5-Phospho-alpha-D-ribose 1-diphosphate <=> Orotidine 5'-phosphate. Orotidine 5'-phosphate + Diphosphate <=> Orotate + 5-Phospho-alpha-D-ribose 1-diphosphate (R01870, EC 2.4.2.10). Catalysed by orotate phosphoribosyltransferase: pyrE (G7B40_015100).
dTMP => dTDP. ATP + dTMP <=> ADP + dTDP (R02094, EC 2.7.4.9). Catalysed by dTMP kinase: tmk (G7B40_015030).
dUMP => dUDP. ATP + dUMP <=> ADP + dUDP (R02098, EC 2.7.4.9). Catalysed by dTMP kinase: tmk.
